Thiamine diphosphate biosynthesis in Enterococcus canis

Class: Cofactor biosynthesis. Proteins placed by automatic annotation (unreviewed entries).

Member: tRNA uracil 4-sulfurtransferase (EC 2.8.1.4). Genes: thiI (RU97_GL000411, A0A1L8RKB3)
  [ThiI sulfur-carrier protein]-S-sulfanyl-L-cysteine + a uridine in tRNA + 2 reduced [2Fe-2S]-[ferredoxin] + ATP + H(+) = [ThiI sulfur-carrier protein]-L-cysteine + a 4-thiouridine in tRNA + 2 oxidized [2Fe-2S]-[ferredoxin] + AMP + diphosphate [RHEA:24176]
  [ThiS sulfur-carrier protein]-C-terminal Gly-Gly-AMP + S-sulfanyl-L-cysteinyl-[cysteine desulfurase] + AH2 = [ThiS sulfur-carrier protein]-C-terminal-Gly-aminoethanethioate + L-cysteinyl-[cysteine desulfurase] + A + AMP + 2 H(+) [RHEA:43340]
